# Quorum sensing - Parolsenella catena
KEGG pathway pcat02024
Organism: Parolsenella catena (Prokaryotes > Bacteria > Actinomycetota > Parolsenella)
Genes are placed on KEGG's reference pathway by orthology. The organism may not use every step.
Class: Cellular Processes > Cellular community - prokaryotes

Interactions and regulation (reference wiring, genes placed by orthology)
  Key: -> activation, -| inhibition, => induced expression, =| repressed expression, --- binding, -+- dissociation, ..> indirect effect, -/- lost interaction, ... state change.
  luxS is linked to R-THMF (relation type not given)
  R-THMF is linked to Pcatena_00670 [lsrR] (relation type not given)
  Pcatena_00670 [lsrR] =| rbsA_1; Pcatena_00710 [lsrB]; araH1; rbsC; Pcatena_00720 [lsrF]; glpK_1; Pcatena_00670 [lsrR]
  srtK -> ompR_5 (phosphorylation)
  ompR_5 => srtK; ompR_5; ycbN; Pcatena_14520 [nisE]; Pcatena_14530 [nisG]

Genes
  luxS (Pcatena_06890): S-ribosylhomocysteinase [K07173; EC 4.4.1.21]
  aroG_1 (Pcatena_06530): phospho-2-dehydro-3-deoxyheptonate aldolase [K01626; EC 2.5.1.54]
  Pcatena_11690: KDP operon transcriptional regulatory protein [K07667]
  Pcatena_00710: autoinducer 2 ABC transporter substrate-binding protein [K10555]
  araH1 (Pcatena_00690): ABC transporter permease component [K10556]
  rbsC (Pcatena_00700): ribose ABC transporter permease protein [K10557]
  rbsA_1 (Pcatena_00680): heme ABC transporter ATP-binding protein [K10558]
  glpK_1 (Pcatena_00660): glycerol kinase [K11216; EC 2.7.1.189]
  Pcatena_00670: deoxyribonucleoside regulator [K11531]
  Pcatena_00720: aldolase [K08321; EC 2.3.1.245]
  livK (Pcatena_03900): branched-chain amino acid ABC transporter substrate-binding protein [K01999]
  livH (Pcatena_03910): branched-chain amino acid ABC transporter permease protein [K01997]
  livM (Pcatena_03920): branched-chain amino acid ABC transporter permease protein [K01998]
  livG (Pcatena_03930): branched-chain amino acid ABC transporter ATP-binding protein [K01995]
  livF (Pcatena_03940): branched-chain amino acid ABC transporter ATP-binding protein [K01996]
  oppA_2 (Pcatena_04130): peptide ABC transporter substrate-binding protein [K15580]
  oppA_3 (Pcatena_05650): peptide ABC transporter substrate-binding protein [K15580]
  oppA_1 (Pcatena_02480): oligopeptide ABC transporter substrate-binding protein [K02035]
  oppA_4 (Pcatena_12830): oligopeptide ABC transporter substrate-binding protein [K02035]
  oppB_1 (Pcatena_02490): oligopeptide ABC transporter permease protein [K02033]
  oppB_2 (Pcatena_04140): oligopeptide ABC transporter permease protein [K02033]
  oppB_3 (Pcatena_12820): oligopeptide ABC transporter permease protein [K02033]
  oppC_1 (Pcatena_02500): oligopeptide ABC transporter permease protein [K02034]
  oppC_2 (Pcatena_04150): oligopeptide ABC transporter permease protein [K02034]
  oppC_3 (Pcatena_12810): oligopeptide ABC transporter permease protein [K02034]
  Pcatena_02510: ATPase [K02031]
  oppD_1 (Pcatena_04160): oligopeptide ABC transporter ATP-binding protein [K02031]
  oppF_1 (Pcatena_04170): oligopeptide ABC transporter ATP-binding protein [K02032]
  oppF_2 (Pcatena_12790): oligopeptide ABC transporter ATP-binding protein [K02032]
  Pcatena_15820: hypothetical protein [K03217]
  Pcatena_01740: hypothetical protein [K03073]
  Pcatena_04120: hypothetical protein [K03075]
  secY (Pcatena_02200): preprotein translocase subunit SecY [K03076]
  secA (Pcatena_15080): preprotein translocase subunit SecA [K03070; EC 7.4.2.8]
  ftsY (Pcatena_09030): cell division protein FtsY [K03110]
  ffh (Pcatena_09020): signal recognition particle protein [K03106; EC 3.6.5.4]
  srtK (Pcatena_14550): two-component system sensor histidine kinase [K20487; EC 2.7.13.3]
  ompR_5 (Pcatena_14540): two-component system response regulator [K20488]
  ycbN (Pcatena_14510): ABC transporter ATP-binding protein [K20490]
  Pcatena_14520: ABC transporter, ATP binding protein [K20491]
  Pcatena_14530: hypothetical protein [K20492]
